Minicystis-rosea (paromita98/RECONSTRUCTION-OF-GENOME-SCALE-METABOLIC-MODEL): L-isoleucine degradation I
Organism: Minicystis rosea
31 reactions and 7 genes.

- CoA + 3-Oxoadipyl-CoA => Acetyl-CoA + Succinyl-CoA in the cytosol. Succinyl-CoA:acetyl-CoA C-acyltransferase (EC 2.3.1.16), encoded by NZ_CP016211_1_11582027_11580759 or NZ_CP016211_1_11746263_11747450. KEGG R00829; MetaNetX MNXR94967.
- Acetyl-CoA + Propionyl-CoA <=> CoA + 2-Methylacetoacetyl-CoA in the cytosol. acetyl-CoA:propanoyl-CoA 2-C-acetyltransferase (EC 2.3.1.16), encoded by NZ_CP016211_1_11582027_11580759 or NZ_CP016211_1_11746263_11747450. KEGG R00927; MetaNetX MNXR95195.
- NAD + 2-methyl-3-hydroxy-butyryl-CoA <=> H+ + NADH + 2-Methylacetoacetyl-CoA in the cytosol. (2S,3S)-3-hydroxy-2-methylbutanoyl-CoA:NAD+ oxidoreductase (EC 1.1.1.178), no gene assigned. KEGG R04203; MetaNetX MNXR100550.
- NAD + 3-Hydroxy-2-methyl-butyryl-CoA <=> 2 H+ + NADH + 2-Methylacetoacetyl-CoA in the cytosol. 3-hydroxy-2-methylbutyryl-CoA-dehydrogenase (EC 1.1.1.178), no gene assigned.
- Acetyl-CoA + Butyryl-CoA <=> CoA + 3-Oxohexanoyl-CoA in the cytosol. butanoyl-CoA:acetyl-CoA C-butanoyltransferase (EC 2.3.1.16, 2.3.1.9), encoded by NZ_CP016211_1_11582027_11580759 or NZ_CP016211_1_11746263_11747450. KEGG R01177; MetaNetX MNXR95196.
- Acetyl-CoA + Octanoyl-CoA <=> CoA + 3-Oxodecanoyl-CoA in the cytosol. Octanoyl-CoA:acetyl-CoA C-acyltransferase (EC 2.3.1.16), encoded by NZ_CP016211_1_11582027_11580759 or NZ_CP016211_1_11746263_11747450. KEGG R03778; MetaNetX MNXR95198.
- Acetyl-CoA + Myristoyl-CoA <=> CoA + 3-Oxopalmitoyl-CoA in the cytosol. myristoyl-CoA:acetylCoA C-myristoyltransferase (EC 2.3.1.16), encoded by NZ_CP016211_1_11582027_11580759 or NZ_CP016211_1_11746263_11747450. KEGG R03991; MetaNetX MNXR95203.
- Acetyl-CoA + Decanoyl-CoA <=> CoA + 3-Oxododecanoyl-CoA in the cytosol. Decanoyl-CoA:acetyl-CoA C-acyltransferase (EC 2.3.1.16), encoded by NZ_CP016211_1_11582027_11580759 or NZ_CP016211_1_11746263_11747450. KEGG R04742; MetaNetX MNXR95200.
- Acetyl-CoA + Hexanoyl-CoA <=> CoA + 3-Oxooctanoyl-CoA in the cytosol. Hexanoyl-CoA:acetyl-CoA C-acyltransferase (EC 2.3.1.16), encoded by NZ_CP016211_1_11582027_11580759 or NZ_CP016211_1_11746263_11747450. KEGG R04747; MetaNetX MNXR109092.
- CoA + Benzoyl acetyl-CoA <=> H+ + Acetyl-CoA + Benzoyl-CoA in the cytosol. rxn03796 (EC 2.3.1.16), encoded by NZ_CP016211_1_11582027_11580759 or NZ_CP016211_1_11746263_11747450. KEGG R05506; MetaNetX MNXR109642.
- Acetyl-CoA + Acyl-CoA <=> CoA + 3-Oxoacyl-CoA in the cytosol. Acyl-CoA:acetyl-CoA C-acyltransferase (EC 2.3.1.16), encoded by NZ_CP016211_1_11582027_11580759 or NZ_CP016211_1_11746263_11747450. KEGG R00391; MetaNetX MNXR100928.
- Acetyl-CoA + Lauroyl-CoA <=> CoA + 3-Oxotetradecanoyl-CoA in the cytosol. Lauroyl-CoA:acetyl-CoA C-acyltransferase (EC 2.3.1.16), encoded by NZ_CP016211_1_11582027_11580759 or NZ_CP016211_1_11746263_11747450. KEGG R03858; MetaNetX MNXR95201.
- Acetyl-CoA + OPC6-CoA <=> CoA + 3-Oxo-OPC8-CoA in the cytosol. rxn07681 (EC 2.3.1.16), encoded by NZ_CP016211_1_11582027_11580759 or NZ_CP016211_1_11746263_11747450. KEGG R07891; MetaNetX MNXR111474.
- Acetyl-CoA + OPC4-CoA <=> CoA + 3-Oxo-OPC6-CoA in the cytosol. rxn07685 (EC 2.3.1.16), encoded by NZ_CP016211_1_11582027_11580759 or NZ_CP016211_1_11746263_11747450. KEGG R07895; MetaNetX MNXR111478.
- Acetyl-CoA + (+)-7-Isojasmonic acid CoA <=> CoA + 3-Oxo-OPC4-CoA in the cytosol. rxn07689 (EC 2.3.1.16), encoded by NZ_CP016211_1_11582027_11580759 or NZ_CP016211_1_11746263_11747450. KEGG R07899; MetaNetX MNXR111482.
- Acetyl-CoA + (4Z,7Z,10Z,13Z,16Z,19Z)-Docosahexaenoyl-CoA <=> CoA + (6Z,9Z,12Z,15Z,18Z,21Z)-3-Oxotetracosahexa-6,9,12,15,18,21-enoyl-CoA in the cytosol. rxn07727 (EC 2.3.1.16), encoded by NZ_CP016211_1_11582027_11580759 or NZ_CP016211_1_11746263_11747450. KEGG R07937; MetaNetX MNXR111520.
- Acetyl-CoA + (4Z,7Z,10Z,13Z,16Z)-Docosapentaenoyl-CoA <=> CoA + (6Z,9Z,12Z,15Z,18Z)-3-Oxotetracosapenta-6,9,12,15,18-enoyl-CoA in the cytosol. rxn07743 (EC 2.3.1.16), encoded by NZ_CP016211_1_11582027_11580759 or NZ_CP016211_1_11746263_11747450. KEGG R07953; MetaNetX MNXR111536.
- CoA + 7-Methyl-3-oxo-6-octenoyl-CoA <=> Acetyl-CoA + 5-Methylhex-4-enoyl-CoA in the cytosol. 7-methyl-3-oxo-6-octenoyl-CoA:acetyl-CoA C-acyltransferase (EC 2.3.1.16), encoded by NZ_CP016211_1_11582027_11580759 or NZ_CP016211_1_11746263_11747450. KEGG R08091; MetaNetX MNXR111670.
- CoA + 5-Methyl-3-oxo-4-hexenoyl-CoA <=> H+ + Acetyl-CoA + Dimethylacryloyl-CoA in the cytosol. 3-methylcrotonyl-CoA:acetyl-CoA C-acyltransferase (EC 2.3.1.16), encoded by NZ_CP016211_1_11582027_11580759 or NZ_CP016211_1_11746263_11747450. KEGG R08095; MetaNetX MNXR111674.
- 2-Oxoglutarate + L-Leucine <=> L-Glutamate + 4MOP in the cytosol. L-Leucine:2-oxoglutarate aminotransferase (EC 2.6.1.42), no gene assigned. KEGG R01090; MetaNetX MNXR96229.
- 2-Oxoglutarate + L-Valine <=> L-Glutamate + 3-Methyl-2-oxobutanoate in the cytosol. L-Valine:2-oxoglutarate aminotransferase (EC 2.6.1.42), no gene assigned. KEGG R01214; MetaNetX MNXR96230.
- 2-Oxoglutarate + L-Isoleucine <=> L-Glutamate + 3MOP in the cytosol. L-Isoleucine:2-oxoglutarate aminotransferase (EC 2.6.1.42), no gene assigned. KEGG R02199; MetaNetX MNXR96228.
- NAD + CoA + 3MOP => CO2 + NADH + 2-Methylbutyryl-CoA in the cytosol. (S)-3-methyl-2-oxopentanoate:NAD+ 2-oxidoreductase (CoA-methylbutanoylating) (EC 1.2.1.25), encoded by NZ_CP016211_1_259446_260399 and (NZ_CP016211_1_260773_261744 or NZ_CP016211_1_3403558_3402611). MetaNetX MNXR102174.
- NAD + CoA + 3-Methyl-2-oxobutanoate => CO2 + NADH + Isobutyryl-CoA in the cytosol. 3-methyl-2-oxobutanoate:NAD+ oxidoreductase (CoA-mehtylpropanoylating) (EC 1.2.1.25), encoded by NZ_CP016211_1_259446_260399 and (NZ_CP016211_1_260773_261744 or NZ_CP016211_1_3403558_3402611). KEGG R01210; MetaNetX MNXR102173.
- NAD + CoA + 4MOP => CO2 + NADH + Isovaleryl-CoA in the cytosol. 4-methyl-2-oxopentanoate:NAD+ oxidoreductase (CoA-mehtylpropanoylating) (EC 1.2.1.25), encoded by NZ_CP016211_1_259446_260399 and (NZ_CP016211_1_260773_261744 or NZ_CP016211_1_3403558_3402611). KEGG R01651; MetaNetX MNXR102172.
- (S)-3-Hydroxybutyryl-CoA <=> H2O + Crotonyl-CoA in the cytosol. (S)-3-Hydroxybutanoyl-CoA hydro-lyase (EC 4.2.1.55), no gene assigned. KEGG R03026; MetaNetX MNXR97883.
- (R)-3-Hydroxybutanoyl-CoA <=> H2O + Crotonyl-CoA in the cytosol. (3R)-3-Hydroxybutanoyl-CoA hydro-lyase (EC 4.2.1.55), no gene assigned. KEGG R03027; MetaNetX MNXR107898.
- H+ + H2O + Crotonyl-CoA <=> 3-Hydroxybutanoyl-CoA in the cytosol. rxn03874 (EC 4.2.1.55), no gene assigned. KEGG R05595; MetaNetX MNXR109706.
- H+ + NADH + Tiglyl-CoA => NAD + 2-Methylbutyryl-CoA in the cytosol. 2-methyl-branched-chain-acyl-CoA:NAD+ 2-oxidoreductase (EC 1.3.8.5, 1.3.1.52), encoded by NZ_CP016211_1_11441501_11442628 or NZ_CP016211_1_14079066_14080217.
- CoA + 3alpha,7alpha-Dihydroxy-5beta-24-oxocholestanoyl-CoA => Propionyl-CoA + Chenodeoxyglycocholoyl-CoA in the cytosol. acetyl-CoA C-acyltransferase, putative / 3-ketoacyl-CoA thiolase, putative (EC 2.3.1.16), encoded by NZ_CP016211_1_11582027_11580759 or NZ_CP016211_1_11746263_11747450.
- CoA + 3-Oxostearoyl-CoA => H+ + Acetyl-CoA + Palmitoyl-CoA in the cytosol. 3-ketoacyl-CoA thiolase (EC 2.3.1.16), encoded by NZ_CP016211_1_11582027_11580759 or NZ_CP016211_1_11746263_11747450.

Genes: NZ_CP016211_1_11582027_11580759, NZ_CP016211_1_11746263_11747450, NZ_CP016211_1_259446_260399, NZ_CP016211_1_260773_261744, NZ_CP016211_1_3403558_3402611, NZ_CP016211_1_11441501_11442628, NZ_CP016211_1_14079066_14080217